# RNA processing > mRNA silencing > transacting siRNA pathway > endoribonuclease (DCL4)

Organism: Schrenkiella parvula
Source: MapMan bin assignment (PLAZA 5.0)

Genes assigned to this bin (1):
- Sp6g24100

Identifier: 16.9.1.3
Parent bin: RNA processing > mRNA silencing > transacting siRNA pathway
